Peptidoglycan biosynthesis - Pseudomonas bijieensis
KEGG pathway pbz00550
Organism: Pseudomonas bijieensis (Prokaryotes > Bacteria > other Gammaproteobacteria > Pseudomonas)
The steps and any description are KEGG's general ones. This genome's genes are matched to them by orthology.
Class: Metabolism > Glycan biosynthesis and metabolism

[Reactions]
UDP-N-acetyl-alpha-D-glucosamine => UDP-N-acetyl-3-(1-carboxyvinyl)-D-glucosamine. Phosphoenolpyruvate + UDP-N-acetyl-alpha-D-glucosamine <=> UDP-N-acetyl-3-(1-carboxyvinyl)-D-glucosamine + Orthophosphate (R00660, EC 2.5.1.7). Catalysed by UDP-N-acetylglucosamine 1-carboxyvinyltransferase: murA (GN234_13540).
UDP-N-acetyl-3-(1-carboxyvinyl)-D-glucosamine => UDP-N-acetylmuramate. UDP-N-acetylmuramate + NAD+ <=> UDP-N-acetyl-3-(1-carboxyvinyl)-D-glucosamine + NADH + H+ (R03191, EC 1.3.1.98). Catalysed by UDP-N-acetylmuramate dehydrogenase: murB (GN234_26805).
UDP-N-acetylmuramate => UDP-N-acetylmuramoyl-L-alanine. ATP + UDP-N-acetylmuramate + L-Alanine <=> ADP + Orthophosphate + UDP-N-acetylmuramoyl-L-alanine (R03193, EC 6.3.2.8). Catalysed by UDP-N-acetylmuramate--alanine ligase: murC (GN234_23860).
UDP-N-acetylmuramoyl-L-alanine => UDP-N-acetylmuramoyl-L-alanyl-D-glutamate. ATP + UDP-N-acetylmuramoyl-L-alanine + D-Glutamate <=> ADP + Orthophosphate + UDP-N-acetylmuramoyl-L-alanyl-D-glutamate (R02783, EC 6.3.2.9). Catalysed by UDP-N-acetylmuramoylalanine--D-glutamate ligase: GN234_23845.
UDP-N-acetylmuramoyl-L-alanyl-gamma-D-glutamyl-L-lysine + D-Alanyl-D-alanine => UDPMurNAc(oyl-L-Ala-D-gamma-Glu-L-Lys-D-Ala-D-Ala). ATP + UDP-N-acetylmuramoyl-L-alanyl-gamma-D-glutamyl-L-lysine + D-Alanyl-D-alanine <=> ADP + Orthophosphate + UDPMurNAc(oyl-L-Ala-D-gamma-Glu-L-Lys-D-Ala-D-Ala) (R04573, EC 6.3.2.10). Catalysed by UDP-N-acetylmuramoyl-tripeptide--D-alanyl-D-alanine ligase: GN234_23835.
UDPMurNAc(oyl-L-Ala-D-gamma-Glu-L-Lys-D-Ala-D-Ala) + di-trans,poly-cis-Undecaprenyl phosphate => MurAc(oyl-L-Ala-D-gamma-Glu-L-Lys-D-Ala-D-Ala)-diphospho-undecaprenol. UDPMurNAc(oyl-L-Ala-D-gamma-Glu-L-Lys-D-Ala-D-Ala) + di-trans,poly-cis-Undecaprenyl phosphate <=> UMP + MurAc(oyl-L-Ala-D-gamma-Glu-L-Lys-D-Ala-D-Ala)-diphospho-undecaprenol (R05629, EC 2.7.8.13). Catalysed by phospho-N-acetylmuramoyl-pentapeptide-transferase: GN234_23840.
MurAc(oyl-L-Ala-D-gamma-Glu-L-Lys-D-Ala-D-Ala)-diphospho-undecaprenol => Undecaprenyl-diphospho-N-acetylmuramoyl-(N-acetylglucosamine)-L-alanyl-gamma-D-glutamyl-L-lysyl-D-alanyl-D-alanine. MurAc(oyl-L-Ala-D-gamma-Glu-L-Lys-D-Ala-D-Ala)-diphospho-undecaprenol + UDP-N-acetyl-alpha-D-glucosamine <=> Undecaprenyl-diphospho-N-acetylmuramoyl-(N-acetylglucosamine)-L-alanyl-gamma-D-glutamyl-L-lysyl-D-alanyl-D-alanine + UDP (R05662, EC 2.4.1.227). Catalysed by UDP-N-acetylglucosamine--N-acetylmuramyl-(pentapeptide) pyrophosphoryl-undecaprenol N-acetylglucosamine transferase: murG (GN234_23855).
UDP-N-acetylmuramoyl-L-alanyl-D-glutamate => UDP-N-acetylmuramoyl-L-alanyl-gamma-D-glutamyl-meso-2,6-diaminopimelate. ATP + UDP-N-acetylmuramoyl-L-alanyl-D-glutamate + meso-2,6-Diaminoheptanedioate <=> ADP + Orthophosphate + UDP-N-acetylmuramoyl-L-alanyl-gamma-D-glutamyl-meso-2,6-diaminopimelate (R02788, EC 6.3.2.13). Catalysed by UDP-N-acetylmuramoyl-L-alanyl-D-glutamate--2,6-diaminopimelate ligase: GN234_23830.
UDP-N-acetylmuramoyl-L-alanyl-gamma-D-glutamyl-meso-2,6-diaminopimelate + D-Alanyl-D-alanine => UDP-N-acetylmuramoyl-L-alanyl-D-glutamyl-6-carboxy-L-lysyl-D-alanyl-D-alanine. ATP + UDP-N-acetylmuramoyl-L-alanyl-gamma-D-glutamyl-meso-2,6-diaminopimelate + D-Alanyl-D-alanine <=> ADP + Orthophosphate + UDP-N-acetylmuramoyl-L-alanyl-D-glutamyl-6-carboxy-L-lysyl-D-alanyl-D-alanine (R04617, EC 6.3.2.10). Catalysed by UDP-N-acetylmuramoyl-tripeptide--D-alanyl-D-alanine ligase: GN234_23835.
UDP-N-acetylmuramoyl-L-alanyl-D-glutamyl-6-carboxy-L-lysyl-D-alanyl-D-alanine + di-trans,poly-cis-Undecaprenyl phosphate => Undecaprenyl-diphospho-N-acetylmuramoyl-L-alanyl-D-glutamyl-meso-2,6-diaminopimeloyl-D-alanyl-D-alanine. UDP-N-acetylmuramoyl-L-alanyl-D-glutamyl-6-carboxy-L-lysyl-D-alanyl-D-alanine + di-trans,poly-cis-Undecaprenyl phosphate <=> UMP + Undecaprenyl-diphospho-N-acetylmuramoyl-L-alanyl-D-glutamyl-meso-2,6-diaminopimeloyl-D-alanyl-D-alanine (R05630, EC 2.7.8.13). Catalysed by phospho-N-acetylmuramoyl-pentapeptide-transferase: GN234_23840.
Undecaprenyl-diphospho-N-acetylmuramoyl-L-alanyl-D-glutamyl-meso-2,6-diaminopimeloyl-D-alanyl-D-alanine => Undecaprenyl-diphospho-N-acetylmuramoyl-(N-acetylglucosamine)-L-alanyl-D-glutamyl-meso-2,6-diaminopimeloyl-D-alanyl-D-alanine. Undecaprenyl-diphospho-N-acetylmuramoyl-L-alanyl-D-glutamyl-meso-2,6-diaminopimeloyl-D-alanyl-D-alanine + UDP-N-acetyl-alpha-D-glucosamine <=> Undecaprenyl-diphospho-N-acetylmuramoyl-(N-acetylglucosamine)-L-alanyl-D-glutamyl-meso-2,6-diaminopimeloyl-D-alanyl-D-alanine + UDP (R05032, EC 2.4.1.227). Catalysed by UDP-N-acetylglucosamine--N-acetylmuramyl-(pentapeptide) pyrophosphoryl-undecaprenol N-acetylglucosamine transferase: murG.
UDP-N-acetyl-3-(1-carboxyvinyl)-D-glucosamine => UDP-N-acetylmuramate. UDP-N-acetylmuramate + NADP+ <=> UDP-N-acetyl-3-(1-carboxyvinyl)-D-glucosamine + NADPH + H+ (R03192, EC 1.3.1.98). Catalysed by UDP-N-acetylmuramate dehydrogenase: murB.
D-Alanine <=> D-Alanyl-D-alanine. ATP + 2 D-Alanine <=> ADP + Orthophosphate + D-Alanyl-D-alanine (R01150, EC 6.3.2.4). Catalysed by D-alanine-D-alanine ligase: GN234_23865.
trans,trans-Farnesyl diphosphate => di-trans,poly-cis-Undecaprenyl diphosphate. trans,trans-Farnesyl diphosphate + 8 Isopentenyl diphosphate <=> di-trans,poly-cis-Undecaprenyl diphosphate + 8 Diphosphate (R06447, EC 2.5.1.31). Catalysed by undecaprenyl diphosphate synthase: uppS (GN234_12595).
di-trans,poly-cis-Undecaprenyl diphosphate => di-trans,poly-cis-Undecaprenyl phosphate. di-trans,poly-cis-Undecaprenyl diphosphate + H2O <=> di-trans,poly-cis-Undecaprenyl phosphate + Orthophosphate (R05627, EC 3.6.1.27). Catalysed by undecaprenyl-diphosphatase: GN234_04100.

[Other genes on the map]
GN234_16015: penicillin-binding protein 1A [K05366; EC 2.4.99.28, 3.4.16.4]
mrcB (GN234_22925): penicillin-binding protein 1B [K05365; EC 2.4.99.28, 3.4.16.4]
ftsW (GN234_23850): putative lipid II flippase FtsW [K03588; EC 2.4.99.28]
rodA (GN234_22070): rod shape-determining protein RodA [K05837; EC 2.4.99.28]
mrdA (GN234_22065): penicillin-binding protein 2 [K05515; EC 3.4.16.4]
GN234_23825: penicillin-binding protein 2 [K03587; EC 3.4.16.4]
GN234_22085: D-alanyl-D-alanine carboxypeptidase [K07258; EC 3.4.16.4]
dacB (GN234_09080): D-alanyl-D-alanine carboxypeptidase/D-alanyl-D-alanine-endopeptidase [K07259; EC 3.4.16.4, 3.4.21.-]
